Organism: Bifidobacterium reuteri DSM 23975. Proteins placed by automatic annotation (unreviewed entries).

Sub-pathway: L-homoserine from L-aspartate
Step 1 of 3: aspartate kinase (EC 2.7.2.4). Genes: BREU_2129 (A0A087CKZ5), BREU_2130 (A0A087CKZ6)
  L-aspartate + ATP = 4-phospho-L-aspartate + ADP [RHEA:23776]
Step 3 of 3: homoserine dehydrogenase (EC 1.1.1.3). Genes: BREU_1137 (A0A087CM71)
  L-homoserine + NAD(+) = L-aspartate 4-semialdehyde + NADH + H(+) [RHEA:15757]
  L-homoserine + NADP(+) = L-aspartate 4-semialdehyde + NADPH + H(+) [RHEA:15761]

Sub-pathway: L-methionine from L-homocysteine (MetE route)
Step 1 of 1: 5-methyltetrahydropteroyltriglutamate--homocysteine S-methyltransferase (EC 2.1.1.14). Genes: metE (BREU_0083, A0A087CUW6)
  5-methyltetrahydropteroyltri-L-glutamate + L-homocysteine = tetrahydropteroyltri-L-glutamate + L-methionine [RHEA:21196]

Sub-pathway: O-acetyl-L-homoserine from L-homoserine
Step 1 of 1: homoserine O-acetyltransferase (EC 2.3.1.31). Genes: metAA (BREU_0491, A0A087CYM7)
  L-homoserine + acetyl-CoA = O-acetyl-L-homoserine + CoA [RHEA:13701]

Pathway: L-methionine biosynthesis via de novo pathway (amino-acid biosynthesis) in Bifidobacterium reuteri DSM 23975.
